Molybdopterin biosynthesis in Wolfiporia cocos MD-104 SS10

Class: Cofactor biosynthesis. Proteins placed by automatic annotation (unreviewed entries).

Member: GTP 3',8-cyclase (EC 4.1.99.22). Genes: WOLCODRAFT_135567 (A0A2H3IXN2)
  GTP + AH2 + S-adenosyl-L-methionine = (8S)-3',8-cyclo-7,8-dihydroguanosine 5'-triphosphate + 5'-deoxyadenosine + L-methionine + A + H(+) [RHEA:49576]
Other members. Genes: WOLCODRAFT_137796 (A0A2H3JWN0)
